Organism: Candidatus Blochmannia pennsylvanicus BPEN, genome GCF_000011745.1 (Gammaproteobacteria); 6 of 8 orthologous groups of one pathway present.

- PlsC, 1-acyl-sn-glycerol-3-phosphate acyltransferase (COG0204; EC 2.3.1.51): BPEN_RS00325 (WP_011282619.1, 245 aa)
- CdsA, CDP-diglyceride synthetase (COG0575; EC 2.7.7.41): BPEN_RS01400 (WP_011282823.1, 286 aa)
- Cls, Phosphatidylserine/phosphatidylglycerophosphate/cardiolipin synthase (COG1502; EC 2.7.8.8): BPEN_RS02195 (WP_011282975.1, 489 aa), BPEN_RS02815 (WP_011283091.1, 458 aa)
- Psd, Phosphatidylserine decarboxylase (COG0688; EC 4.1.1.65): BPEN_RS00365 (WP_011282626.1, 295 aa)
- PgsA, Phosphatidylglycerophosphate synthase (COG0558; EC 2.7.8.5): BPEN_RS02100 (WP_011282958.1, 183 aa)
- PgpA, Phosphatidylglycerophosphatase A (COG1267; EC 3.1.3.27): BPEN_RS01190 (WP_011282781.1, 163 aa)
Not found in this genome: PlsB (COG2937), PgpB (COG0671)

Pathway or system: Phospholipid biosynthesis.
